Lipid metabolism > glycerolipid biosynthesis > phosphatidylethanolamine > extramitochondrial phosphatidylserine decarboxylation pathway
Actinidia chinensis, MapMan bin assignment (PLAZA 5.0)

Identifier: 5.2.4.2
Parent bin: Lipid metabolism > glycerolipid biosynthesis > phosphatidylethanolamine
Child terms with annotated genes: Lipid metabolism > glycerolipid biosynthesis > phosphatidylethanolamine > extramitochondrial phosphatidylserine decarboxylation pathway > phosphatidylserine decarboxylase (2)

Lipid metabolism > glycerolipid biosynthesis > phosphatidylethanolamine > extramitochondrial phosphatidylserine decarboxylation pathway > phosphatidylserine decarboxylase (2):
Actinidia00242, Actinidia38967
